# KEGG_DIHYDROFOLATE_REDUCTASE_/_THYMIDYLATE_SYNTHASE

Organism: Populus trichocarpa
Source: PlantGSEA

dihydrofolate reductase / thymidylate synthase

Genes (2):
Potri.004G157400 Potri.009G119200
